A KEGG organism pathway
Organism: Sulfuriferula nivalis (Prokaryotes > Bacteria > Betaproteobacteria > Sulfuriferula)
Derived from the reference map by orthology, which does not show that the pathway is active here.
Only part of this genome's gene assignments is listed here.

## Reaction sequence 1
Step 1: Pyruvate => (S)-2-Acetolactate. (S)-2-Acetolactate + CO2 <=> 2 Pyruvate (R00226, EC 2.2.1.6). Catalysed by acetolactate synthase I/II/III large subunit: ilvB_1 (SFSGTM_01700), ilvB_2 (SFSGTM_24630); acetolactate synthase I/III small subunit: ilvH (SFSGTM_24620).
Step 2: (S)-2-Acetolactate <=> 3-Hydroxy-3-methyl-2-oxobutanoic acid (R05071, EC 1.1.1.86). Catalysed by ketol-acid reductoisomerase: ilvC (SFSGTM_24610).
Step 3: 3-Hydroxy-3-methyl-2-oxobutanoic acid <=> (R)-2,3-Dihydroxy-3-methylbutanoate. (R)-2,3-Dihydroxy-3-methylbutanoate + NADP+ <=> 3-Hydroxy-3-methyl-2-oxobutanoic acid + NADPH + H+ (R04440, EC 1.1.1.86). Catalysed by ketol-acid reductoisomerase: ilvC.
Alternative to steps 2-3: (S)-2-Acetolactate => (R)-2,3-Dihydroxy-3-methylbutanoate. (R)-2,3-Dihydroxy-3-methylbutanoate + NADP+ <=> (S)-2-Acetolactate + NADPH + H+ (R04439, EC 1.1.1.86). Catalysed by ketol-acid reductoisomerase: ilvC.
Step 4: (R)-2,3-Dihydroxy-3-methylbutanoate => 3-Methyl-2-oxobutanoic acid. (R)-2,3-Dihydroxy-3-methylbutanoate <=> 3-Methyl-2-oxobutanoic acid + H2O (R04441, EC 4.2.1.9). Catalysed by dihydroxy-acid dehydratase: ilvD (SFSGTM_00730).
Step 5: 3-Methyl-2-oxobutanoic acid => L-Valine. L-Valine + 2-Oxoglutarate <=> 3-Methyl-2-oxobutanoic acid + L-Glutamate (R01214, EC 2.6.1.42). Catalysed by branched-chain amino acid aminotransferase: ilvE (SFSGTM_21420).
Step 6: New starting compound: 2-Oxobutanoate => (S)-2-Aceto-2-hydroxybutanoate. Pyruvate + 2-Oxobutanoate <=> (S)-2-Aceto-2-hydroxybutanoate + CO2 (R08648, EC 2.2.1.6). Catalysed by acetolactate synthase I/II/III large subunit: ilvB_1, ilvB_2; acetolactate synthase I/III small subunit: ilvH.
Step 7: (S)-2-Aceto-2-hydroxybutanoate <=> (R)-3-Hydroxy-3-methyl-2-oxopentanoate (R05069, EC 1.1.1.86). Catalysed by ketol-acid reductoisomerase: ilvC.
Step 8: (R)-3-Hydroxy-3-methyl-2-oxopentanoate <=> (R)-2,3-Dihydroxy-3-methylpentanoate. (R)-2,3-Dihydroxy-3-methylpentanoate + NADP+ <=> (R)-3-Hydroxy-3-methyl-2-oxopentanoate + NADPH + H+ (R05068, EC 1.1.1.86). Catalysed by ketol-acid reductoisomerase: ilvC.
Step 9: (R)-2,3-Dihydroxy-3-methylpentanoate => (S)-3-Methyl-2-oxopentanoic acid. (R)-2,3-Dihydroxy-3-methylpentanoate <=> (S)-3-Methyl-2-oxopentanoic acid + H2O (R05070, EC 4.2.1.9). Catalysed by dihydroxy-acid dehydratase: ilvD.
Step 10: (S)-3-Methyl-2-oxopentanoic acid => L-Isoleucine. L-Isoleucine + 2-Oxoglutarate <=> (S)-3-Methyl-2-oxopentanoic acid + L-Glutamate (R02199, EC 2.6.1.42). Catalysed by branched-chain amino acid aminotransferase: ilvE.

## Reaction sequence 2
Step 1: 3-Methyl-2-oxobutanoic acid + Acetyl-CoA => alpha-Isopropylmalate. alpha-Isopropylmalate + CoA <=> Acetyl-CoA + 3-Methyl-2-oxobutanoic acid + H2O (R01213, EC 2.3.3.13). Catalysed by 2-isopropylmalate synthase: leuA_1 (SFSGTM_18640), leuA_2 (SFSGTM_24590).
Step 2: alpha-Isopropylmalate <=> (2R,3S)-3-Isopropylmalate. alpha-Isopropylmalate <=> 2-Isopropylmaleate + H2O (R03968, EC 4.2.1.33). Catalysed by 3-isopropylmalate/(R)-2-methylmalate dehydratase large subunit: leuC (SFSGTM_25070); 3-isopropylmalate/(R)-2-methylmalate dehydratase small subunit: leuD (SFSGTM_25060). Then: (2R,3S)-3-Isopropylmalate <=> 2-Isopropylmaleate + H2O (R04001, EC 4.2.1.33). Catalysed by 3-isopropylmalate/(R)-2-methylmalate dehydratase large subunit: leuC; 3-isopropylmalate/(R)-2-methylmalate dehydratase small subunit: leuD.
Step 3: (2R,3S)-3-Isopropylmalate => 4-Methyl-2-oxopentanoate. (2R,3S)-3-Isopropylmalate + NAD+ <=> (2S)-2-Isopropyl-3-oxosuccinate + NADH + H+ (R04426, EC 1.1.1.85). Catalysed by 3-isopropylmalate dehydrogenase: leuB (SFSGTM_25050). Then: 4-Methyl-2-oxopentanoate + CO2 <=> (2S)-2-Isopropyl-3-oxosuccinate (R01652). Non-enzymatic.

## Reaction sequence 3 (genes listed for only part of it)
Step 1: Pyruvate => (R)-2-Methylmalate. Reaction R07399.
Step 2: (R)-2-Methylmalate => 2-Methylmaleate. (R)-2-Methylmalate <=> 2-Methylmaleate + H2O (R03896, EC 4.2.1.35). Catalysed by 3-isopropylmalate/(R)-2-methylmalate dehydratase large subunit: leuC; 3-isopropylmalate/(R)-2-methylmalate dehydratase small subunit: leuD.
Step 3: 2-Methylmaleate => D-erythro-3-Methylmalate. 2-Methylmaleate + H2O <=> D-erythro-3-Methylmalate (R03898, EC 4.2.1.35). Catalysed by 3-isopropylmalate/(R)-2-methylmalate dehydratase large subunit: leuC; 3-isopropylmalate/(R)-2-methylmalate dehydratase small subunit: leuD.
Step 4: D-erythro-3-Methylmalate => 2-Oxobutanoate. 2-Oxobutanoate + CO2 + NADH + H+ <=> D-erythro-3-Methylmalate + NAD+ (R00994, EC 1.1.1.85). Catalysed by 3-isopropylmalate dehydrogenase: leuB.

## Further reactions
L-Threonine => 2-Oxobutanoate. L-Threonine <=> 2-Oxobutanoate + Ammonia (R00996, EC 4.3.1.19). Catalysed by threonine dehydratase: ilvA (SFSGTM_27470).
3-Methyl-2-oxobutanoic acid <=> L-Valine. L-Valine + Pyruvate <=> 3-Methyl-2-oxobutanoic acid + L-Alanine (R01215, EC 2.6.1.66). Catalysed by alanine-synthesizing transaminase: SFSGTM_23880.
L-Leucine <=> 4-Methyl-2-oxopentanoate. L-Leucine + 2-Oxoglutarate <=> 4-Methyl-2-oxopentanoate + L-Glutamate (R01090, EC 2.6.1.42). Catalysed by branched-chain amino acid aminotransferase: ilvE.

The pathway described above: Valine, leucine and isoleucine biosynthesis - Sulfuriferula nivalis
KEGG pathway sniv00290
Class: Metabolism > Amino acid metabolism

## Modules complete in this genome
Valine/isoleucine biosynthesis, pyruvate => valine / 2-oxobutanoate => isoleucine (M00019)
Isoleucine biosynthesis, threonine => 2-oxobutanoate => isoleucine (M00570)
Leucine biosynthesis, 2-oxoisovalerate => 2-oxoisocaproate (M00432)
